Protein homeostasis > protein quality control > ribosome-associated chaperone activities > NAC chaperone heterodimer
Oryza brachyantha, MapMan bin assignment (PLAZA 5.0)

Identifier: 19.1.2.1
Parent bin: Protein homeostasis > protein quality control > ribosome-associated chaperone activities
Child terms with annotated genes: Protein homeostasis > protein quality control > ribosome-associated chaperone activities > NAC chaperone heterodimer > subunit alpha (4); Protein homeostasis > protein quality control > ribosome-associated chaperone activities > NAC chaperone heterodimer > subunit beta (2)

Protein homeostasis > protein quality control > ribosome-associated chaperone activities > NAC chaperone heterodimer > subunit alpha (4):
- LOC102707311 (nascent polypeptide-associated complex subunit alpha-like protein)
- LOC102701315 (nascent polypeptide-associated complex subunit alpha-like protein 1)
- LOC102707031 (nascent polypeptide-associated complex subunit alpha-like protein 1)
- LOC102719842 (nascent polypeptide-associated complex subunit alpha-like protein 1)

Protein homeostasis > protein quality control > ribosome-associated chaperone activities > NAC chaperone heterodimer > subunit beta (2):
LOC102715283, OB03G10780
